# P2ry10
Organism: Mus musculus (translated from human by orthology)
Identifier: Q8BFU7
Protein name: Putative P2Y purinoceptor 10

Regulation collected from pathway and interaction resources:
Spi1 (Transcription factor PU.1) induces transcription of P2ry10 [ENCODE-distal, JASPAR, RegNetwork, TRED, TRRUST, DoRothEA confidence A; PMID 10567398]